Organism: Caldicellulosiruptor kronotskyensis 2002. Proteins placed by automatic annotation (unreviewed entries).

Sub-pathway: GMP from XMP (L-Gln route)
Step 1 of 1: GMP synthase (glutamine-hydrolyzing) (EC 6.3.5.2). Genes: guaA (Calkro_1278, E4SBL6)
  XMP + L-glutamine + ATP + H2O = GMP + L-glutamate + AMP + diphosphate + 2 H(+) [RHEA:11680]

Pathway: GMP biosynthesis (purine metabolism) in Caldicellulosiruptor kronotskyensis 2002.
